Reactions with no subsystem in Campylobacter ureolyticus UMB0112
Subsystem of AGORA2 Campylobacter ureolyticus UMB0112, a genome-scale metabolic model of Campylobacter ureolyticus UMB0112, version 2.01. It holds 12 reactions and 5 genes.

1. ATP synthase (four protons for one ATP), periplasmatic (ATPS4pp)
   ADP [cytosol] + 4 H+ [periplasm] + phosphate [cytosol] -> ATP [cytosol] + H2O [cytosol] + 3 H+ [cytosol]

2. cytochrome oxidase bd (menaquinol-8: 2 protons), periplasmatic (CYTBD2pp)
   2 H+ [cytosol] + Menaquinol 8 [cytosol] + 0.5 O2 [cytosol] -> H2O [cytosol] + 2 H+ [periplasm] + Menaquinone 8 [cytosol]

3. bio1
   0.0030965 10-Formyltetrahydrofolate + 0.0030965 2-Demethylmenaquinone 8 + 0.0030965 5-Methyltetrahydrofolate + 0.0030965 acyl carrier protein + 0.025011 Peptidoglycan polymer (n subunits) + 0.0030965 Adenosylcobalamin + 0.42793 L-alanine + 0.0030965 S-Adenosyl-L-methionine + 0.2467 L-arginine + 0.20083 L-asparagine + 0.20083 L-aspartate + 40.1102 ATP + 0.0030965 calcium(2+) + 0.0030965 Chloride + 0.010648 cardiolipin (tetraoctadecanoyl, n-C18:0) + 0.010648 cardiolipin (14-methyl-hexadecanoyl, anteiso-C17) + 0.010648 cardiolipin (15-methyl-hexadecanoyl, iso-C17) + 0.0030965 CoA + 0.0030965 Co2+ + 0.025011 core oligosaccharide lipid A + 0.084104 CTP + 0.0030965 Cu2+ + 0.076147 L-cysteine + 0.022658 dATP + 0.0093901 dCTP + 0.0093901 dGTP + DNA replication + 0.02504 dTDP-L-rhamnose + 0.022658 dTTP + 0.0030965 FAD + 0.0030965 Fe2+ + 0.0030965 Fe3+ + 0.21909 L-glutamine + 0.21909 L-glutamate + 0.50987 Glycine + 0.0030965 Reduced glutathione + 0.13541 GTP + 35.5403 H2O + 0.079264 L-histidine + 0.2418 L-isoleucine + 0.0030965 potassium + 0.02504 KDO(2)-lipid IV(A) with laurate + 0.37539 L-leucine + 0.28544 L-lysine + 0.1278 L-methionine + 0.0030965 magnesium + 0.0030965 Mn2+ + 0.0030965 Menaquinone 8 + 0.0030965 NAD+ + 0.0030965 NADP+ + 0.010648 phosphatidylethanolamine (dioctadecanoyl, n-C18:0) + 0.010648 Phosphatidylethanolamine (14-methyl-hexadecanoyl, anteiso-C17) + 0.010648 Phosphatidylethanolamine (15-methyl-hexadecanoyl, iso-C17) + 0.010648 Phosphatidylglycerol (dioctadecanoyl, n-C18:0) + 0.010648 Phosphatidylglycerol (14-methyl-hexadecanoyl, anteiso-C17) + 0.010648 Phosphatidylglycerol (15-methyl-hexadecanoyl, iso-C17) + 0.15452 L-phenylalanine + 0.0030965 Protoheme + 0.18435 L-proline + Protein biosynthesis + 0.0030965 Putrescine + 0.0030965 Pyridoxal 5-phosphate + 0.0030965 Ubiquinone-8 + 0.0030965 Riboflavin + RNA transcription + 0.17946 L-serine + 0.0030965 Siroheme + 0.0030965 sulfate + 0.0030965 Spermidine + 0.0030965 5,6,7,8-Tetrahydrofolate + 0.0030965 Thiamine diphosphate + 0.21107 L-threonine + 0.047202 L-tryptophan + 0.12068 L-tyrosine + 0.025011 Undecaprenyl diphosphate + 0.090832 UTP + 0.35223 L-valine + 0.0030965 Zinc -> 0.025011 Peptidoglycan polymer (n-1 subunits) + 40 ADP + 0.0030965 apoprotein + Produced biomass + 0.0030965 Cobinamide + 0.0030965 5,6-Dimethylbenzimidazole + 40 H+ + 39.9969 phosphate + 0.48461 Diphosphate  (cytosol)

4. cytochrome oxidase bd (ubiquinol-8: 2 protons), periplasmatic (CYTBDpp)
   2 H+ [cytosol] + 0.5 O2 [cytosol] + Ubiquinol-8 [cytosol] -> H2O [cytosol] + 2 H+ [periplasm] + Ubiquinone-8 [cytosol]

5. hydrogenase (ubiquinone-8: 2 protons), periplasmatic (HYD1pp)
   Hydrogen [cytosol] + 2 H+ [cytosol] + Ubiquinone-8 [cytosol] -> 2 H+ [periplasm] + Ubiquinol-8 [cytosol]

6. NADH dehydrogenase (ubiquinone-8 & 3.5 protons), periplasmatic (NADH6pp)
   4.5 H+ [cytosol] + NADH [cytosol] + Ubiquinone-8 [cytosol] -> 3.5 H+ [periplasm] + NAD+ [cytosol] + Ubiquinol-8 [cytosol]

7. Nitrate reductase (Ubiquinol-8), periplasmatic (NO3R1pp)
   2 H+ [cytosol] + Nitrate [cytosol] + Ubiquinol-8 [cytosol] -> H2O [cytosol] + 2 H+ [periplasm] + Nitrite [cytosol] + Ubiquinone-8 [cytosol]

8. Cytochrome c nitrite reductase (NTRIR5), EC 1.7.2.2
   6 Ferricytochrome c + 2 H2O + Ammonium <-> 6 Ferrocytochrome C + 8 H+ + Nitrite  (cytosol)
   Genes: CYJ41_RS00135

9. cytochrome-c oxidase (2 protons) (CYO1b), EC 1.9.3.1
   2 Ferrocytochrome C + 2 H+ + 0.5 O2 -> 2 Ferricytochrome c + H2O  (cytosol)
   Genes: CYJ41_RS06640 or CYJ41_RS06635 or CYJ41_RS06630 or CYJ41_RS06625

10. Nitrate reductase (Menaquinol-8), periplasmatic (NO3R2pp)
   2 H+ [cytosol] + Menaquinol 8 [cytosol] + Nitrate [cytosol] -> H2O [cytosol] + 2 H+ [periplasm] + Menaquinone 8 [cytosol] + Nitrite [cytosol]

11. Trimethylamine N-oxide reductase menaquinol 8 (extracellular) irreversible, periplasmatic (TMAOR1epp)
   H+ [periplasm] + Menaquinol 8 [cytosol] + Trimethylamine N-oxide [periplasm] -> H2O [periplasm] + Menaquinone 8 [cytosol] + trimethylamine [periplasm]

12. Trimethylamine N-oxide reductase demethylmenaquinol 8 (extracellular), periplasmatic (TMAOR2epp)
   2-Demethylmenaquinol 8 [cytosol] + H+ [periplasm] + Trimethylamine N-oxide [periplasm] <-> 2-Demethylmenaquinone 8 [cytosol] + H2O [periplasm] + trimethylamine [periplasm]